Salmonella sp. WGH-01

Carbohydrate-active enzymes of this genome, by CAZy family (locus or protein name [GenBank protein]).
Taxonomy ID: 2935857
Lineage: cellular organisms; Bacteria; Pseudomonadati; Pseudomonadota; Gammaproteobacteria; Enterobacterales; Enterobacteriaceae; Salmonella; unclassified Salmonella
Glycoside Hydrolases (GH) in 9 proteins; GlycosylTransferases (GT) in 15 proteins; Carbohydrate-Binding Modules (CBM) in 1 proteins

GH13 (3): MYA98_17445 (fragment) [UQQ17289.1]; MYA98_17450 (fragment) [UQQ17290.1]; MYA98_17440 (fragment) [UQQ17288.1]
GH33 (2): MYA98_03320 (fragment) [UQQ17835.1]; MYA98_03325 (fragment) [UQQ17836.1]
GH127 (3): MYA98_16610 (fragment) [UQQ17254.1]; MYA98_16625 (fragment) [UQQ17255.1]; MYA98_16620 (fragment) [UQQ18502.1]
GHnc (1): MYA98_12160 [UQQ18250.1]
GT2 (2): MYA98_05180 (fragment) [UQQ17911.1]; MYA98_05175 (fragment) [UQQ17910.1]
GT4 (3): MYA98_24805 (fragment) [UQQ17590.1]; MYA98_24810 (fragment) [UQQ17591.1]; MYA98_16330 (fragment) [UQQ17236.1]
GT9 (2): MYA98_16395 (fragment) [UQQ17238.1]; MYA98_16320 (fragment) [UQQ18597.1]
GT28 (1): MYA98_09165 (fragment) [UQQ18079.1]
GT35 (2): MYA98_17515 (fragment) [UQQ18508.1]; MYA98_17470 (fragment) [UQQ17292.1]
GT51 (1): MYA98_17635 (MrcA) [UQQ17296.1]
GT83 (2): MYA98_06375 (fragment) [UQQ17951.1]; MYA98_06370 (fragment) [UQQ17950.1]
GT119 (1): MYA98_24375 [UQQ17575.1]
GT121 (1): MYA98_16380 (RfaL) [UQQ18499.1]
CBM48 (1): MYA98_17435 (fragment) [UQQ17287.1]